Organism: Chryseotalea sanaruensis. Proteins placed by automatic annotation (unreviewed entries).

Other members. Genes: efp (SanaruYs_36100, A0A401UES3)

Pathway: polypeptide chain elongation (protein biosynthesis) in Chryseotalea sanaruensis.
